Trehalose biosynthesis in Microlunatus elymi

Class: Glycan biosynthesis. Proteins placed by automatic annotation (unreviewed entries).

Member: trehalose-phosphatase (EC 3.1.3.12). Genes: otsB (FOE78_10170, A0A516PZ07)
  alpha,alpha-trehalose 6-phosphate + H2O = alpha,alpha-trehalose + phosphate [RHEA:23420]
Other members. Genes: treZ (FOE78_05710, A0A516PWB0)
